Organism: Chitinophaga barathri. Proteins placed by automatic annotation (unreviewed entries).

Sub-pathway: D-glyceraldehyde 3-phosphate and glycerone phosphate from D-glucose
Step 2 of 4: glucose-6-phosphate isomerase (EC 5.3.1.9). Genes: pgi (EG028_18740, A0A3N4M829), EG028_01490 (A0A3N4MS74)
  alpha-D-glucose 6-phosphate = beta-D-fructose 6-phosphate [RHEA:11816]
Step 3 of 4: 6-phosphofructokinase (EC 2.7.1.11). Genes: pfkA (EG028_03245, A0A3N4MRK2)
  beta-D-fructose 6-phosphate + ATP = beta-D-fructose 1,6-bisphosphate + ADP + H(+) [RHEA:16109]
Step 4 of 4: fructose-bisphosphate aldolase (EC 4.1.2.13). Genes: EG028_00110 (A0A3N4MGM2)
  beta-D-fructose 1,6-bisphosphate = D-glyceraldehyde 3-phosphate + dihydroxyacetone phosphate [RHEA:14729]

Sub-pathway: D-glyceraldehyde 3-phosphate from glycerone phosphate
Step 1 of 1: triose-phosphate isomerase (EC 5.3.1.1). Genes: tpiA (EG028_10035, A0A3N4MHW1)
  D-glyceraldehyde 3-phosphate = dihydroxyacetone phosphate [RHEA:18585]

Sub-pathway: pyruvate from D-glyceraldehyde 3-phosphate
Step 2 of 5: phosphoglycerate kinase (EC 2.7.2.3). Genes: pgk (EG028_27565, A0A3N4M4D3)
  (2R)-3-phosphoglycerate + ATP = (2R)-3-phospho-glyceroyl phosphate + ADP [RHEA:14801]
Step 3 of 5: phosphoglycerate mutase (2,3-diphosphoglycerate-dependent) (EC 5.4.2.11); phosphoglycerate mutase (2,3-diphosphoglycerate-independent) (EC 5.4.2.12). Genes: gpmI (EG028_16165, A0A3N4MDX7)
  (2R)-2-phosphoglycerate = (2R)-3-phosphoglycerate [RHEA:15901]
Step 4 of 5: phosphopyruvate hydratase (EC 4.2.1.11). Genes: eno (EG028_15255, A0A3N4MAY7)
  (2R)-2-phosphoglycerate = phosphoenolpyruvate + H2O [RHEA:10164]
Step 5 of 5: pyruvate kinase (EC 2.7.1.40). Genes: pyk (EG028_03250, A0A3N4MQ25)
  pyruvate + ATP = phosphoenolpyruvate + ADP + H(+) [RHEA:18157]

Pathway: glycolysis (carbohydrate degradation) in Chitinophaga barathri.
